A KEGG organism pathway
Organism: Pseudoalteromonas arctica (Prokaryotes > Bacteria > other Gammaproteobacteria > Pseudoalteromonas)
Projected from a reference pathway through KEGG orthologs, so not all of it need apply to this organism.

Reaction sequence 1:
(1) UDP-glucose => UDP-glucuronate. UDP-glucose + H2O + 2 NAD+ <=> UDP-glucuronate + 2 NADH + 2 H+ (R00286, EC 1.1.1.22). Catalysed by UDPglucose 6-dehydrogenase: ugd (PARC_a0602).
(2) UDP-glucuronate <=> UDP-D-galacturonate (R01385, EC 5.1.3.6). Catalysed by UDP-glucuronate 4-epimerase: PARC_a0603.

Further reactions:
- L-Gulonate <=> L-Gulono-1,4-lactone. L-Gulono-1,4-lactone + H2O <=> L-Gulonate (R02933, EC 3.1.1.17). Catalysed by gluconolactonase: gnl (PARC_a2211).
- L-Galactose => L-Galactono-1,4-lactone. L-Galactose + NAD+ <=> L-Galactono-1,4-lactone + NADH + H+ (R07675, EC 1.1.1.122). Catalysed by D-threo-aldose 1-dehydrogenase: PARC_b0008.
- D-Glucuronolactone <=> D-Glucarate. D-Glucuronolactone + NAD+ + 2 H2O <=> D-Glucarate + NADH + H+ (R02957, EC 1.2.1.3). Catalysed by aldehyde dehydrogenase (NAD+): PARC_a1585.
- 2,5-Dioxopentanoate <=> 2-Oxoglutarate. 2,5-Dioxopentanoate + NADP+ + H2O <=> 2-Oxoglutarate + NADPH + H+ (R00264, EC 1.2.1.3). Catalysed by aldehyde dehydrogenase (NAD+): PARC_a1585.

Compounds on the reference map, across all species:
Pyruvate; 2-Oxoglutarate; UDP-glucose; Ascorbate; GDP-mannose; myo-Inositol; UDP-glucuronate; D-Glucuronate; D-Arabinose; D-Xylulose 5-phosphate; L-Arabinose; D-Galacturonate; 2,5-Dioxopentanoate; L-Arabinonate; D-Tagaturonate; UDP-D-galacturonate; 3-Dehydro-L-gulonate; D-Arabinono-1,4-lactone; 5-Dehydro-4-deoxy-D-glucarate; 2-Dehydro-3-deoxy-L-arabinonate; L-Gulonate; D-Glucarate; D-Arabinonate; D-Galactarate; L-Gulono-1,4-lactone; Monodehydroascorbate; L-Ribulose 5-phosphate; L-Arabinono-1,4-lactone; L-Galactono-1,4-lactone; 2-Hydroxy-3-oxopropanoate; Threonate; L-Galactose; GDP-L-galactose; D-Glucuronolactone; beta-D-Glucuronoside; 3-Dehydro-L-threonate; L-xylo-Hexulonolactone; L-Xylulose 5-phosphate; 2-Dehydro-3-deoxy-D-xylonate; 2-Dehydro-3-deoxy-D-glucarate; 1-Phospho-alpha-D-galacturonate; (4R,5S)-4,5,6-Trihydroxy-2,3-dioxohexanoate; D-Glucuronate 1-phosphate; L-Xylonate; L-Lyxonate; Dehydroascorbate; Dehydro-D-arabinono-1,4-lactone; 3-Dehydro-L-gulonate 6-phosphate; L-Gulose; L-Gulose 1-phosphate; GDP-L-gulose; beta-L-Galactose 1-phosphate; L-Galactonate; L-Ascorbate 6-phosphate; D-Galactaro-1,5-lactone; D-Galactaro-1,4-lactone; L-Galactono-1,5-lactone

Name of this pathway: Ascorbate and aldarate metabolism - Pseudoalteromonas arctica
KEGG pathway part00053
Class: Metabolism > Carbohydrate metabolism

Modules complete in this genome:
- UDP-GlcA/GalA biosynthesis, UDP-Glc => UDP-GlcA => UDP-GalA (M00999)

Related pathways:
- Citrate cycle (TCA cycle); Pentose and glucuronate interconversions; Fructose and mannose metabolism; Amino sugar and nucleotide sugar metabolism; Glyoxylate and dicarboxylate metabolism
